7-cyano-7-deazaguanine biosynthesis in Paenibacillus wynnii

Class: Purine metabolism. Proteins placed by automatic annotation (unreviewed entries).

Member: 6-carboxytetrahydropterin synthase (EC 4.1.2.50). Genes: PWYN_21430 (A0A098M578)
  7,8-dihydroneopterin 3'-triphosphate + H2O = 6-carboxy-5,6,7,8-tetrahydropterin + triphosphate + acetaldehyde + 2 H(+) [RHEA:27966]
Member: 7-carboxy-7-deazaguanine synthase (EC 4.3.99.3). Genes: queE (PWYN_21425, A0A098M3S1)
  6-carboxy-5,6,7,8-tetrahydropterin + H(+) = 7-carboxy-7-carbaguanine + NH4(+) [RHEA:27974]
Member: 7-cyano-7-deazaguanine synthase (EC 6.3.4.20). Genes: queC (PWYN_21435, A0A098M6N7)
  7-carboxy-7-carbaguanine + NH4(+) + 2 ATP = 7-cyano-7-carbaguanine + 2 AMP + 2 diphosphate + 2 H(+) [RHEA:27982]
